One subsystem of EMBL GEMs Streptomyces lincolnensis NRRL 2936, a genome-scale metabolic model of Streptomyces lincolnensis NRRL 2936: 21 reactions and 27 genes.
The model file names no subsystems; reactions are grouped by the subsystem or pathway that their identifiers have in BiGG, VMH, KEGG or MetaCyc, so a group may be only a fragment of its pathway.

1. Adenylosuccinate synthase, EC 6.3.4.4
   L-Aspartate + GTP + IMP → N6-(1,2-Dicarboxyethyl)-AMP + GDP + 2 H+ + Phosphate  (cytosol)
   Genes: SLINC_RS24630

2. Adenylsuccinate lyase, EC 4.3.2.2
   N6-(1,2-Dicarboxyethyl)-AMP ⇌ AMP + Fumarate  (cytosol)
   Genes: purB

3. Adenylosuccinate lyase, EC 4.3.2.2
   (S)-2-[5-Amino-1-(5-phospho-D-ribosyl)imidazole-4-carboxamido]succinate ⇌ 5-Amino-1-(5-Phospho-D-ribosyl)imidazole-4-carboxamide + Fumarate  (cytosol)
   Genes: purB

4. Phosphoribosylaminoimidazolecarboxamide formyltransferase, EC 2.1.2.3
   10-Formyltetrahydrofolate + 5-Amino-1-(5-Phospho-D-ribosyl)imidazole-4-carboxamide ⇌ 5-Formamido-1-(5-phospho-D-ribosyl)imidazole-4-carboxamide + 5,6,7,8-Tetrahydrofolate  (cytosol)
   Genes: purH

5. IMP cyclohydrolase, EC 3.5.4.10
   H2O + IMP ⇌ 5-Formamido-1-(5-phospho-D-ribosyl)imidazole-4-carboxamide  (cytosol)
   Genes: purH

6. Phosphoribosylglycinamide formyltransferase, EC 2.1.2.2
   10-Formyltetrahydrofolate + N1-(5-Phospho-D-ribosyl)glycinamide ⇌ N2-Formyl-N1-(5-phospho-D-ribosyl)glycinamide + H+ + 5,6,7,8-Tetrahydrofolate  (cytosol)
   Genes: purN

7. Phosphoribosylformylglycinamidine synthase, EC 6.3.5.3
   ATP + N2-Formyl-N1-(5-phospho-D-ribosyl)glycinamide + L-Glutamine + H2O → ADP + 2-(Formamido)-N1-(5-phospho-D-ribosyl)acetamidine + L-Glutamate + H+ + Phosphate  (cytosol)
   Genes: purL and purQ

8. Phosphoribosylaminoimidazole synthase, EC 6.3.3.1
   ATP + 2-(Formamido)-N1-(5-phospho-D-ribosyl)acetamidine → ADP + 5-amino-1-(5-phospho-D-ribosyl)imidazole + 2 H+ + Phosphate  (cytosol)
   Genes: purM

9. Aspartate carbamoyltransferase, EC 2.1.3.2
   L-Aspartate + Carbamoyl phosphate → N-Carbamoyl-L-aspartate + H+ + Phosphate  (cytosol)
   Genes: SLINC_RS08845

10. Dihydroorotase, EC 3.5.2.3
   (S)-Dihydroorotate + H2O ⇌ N-Carbamoyl-L-aspartate + H+  (cytosol)
   Genes: SLINC_RS08840 or SLINC_RS28590 or SLINC_RS40695

11. CTP synthase (glutamine), EC 6.3.4.2
   ATP + L-Glutamine + H2O + UTP → ADP + CTP + L-Glutamate + 2 H+ + Phosphate  (cytosol)
   Genes: SLINC_RS10765 or SLINC_RS34765

12. Dihydoorotic acid dehydrogenase (quinone8)
   (S)-Dihydroorotate + Ubiquinone-8 → Orotate + Ubiquinol-8  (cytosol)
   Genes: SLINC_RS08820

13. Orotate phosphoribosyltransferase, EC 2.4.2.10
   Orotidine 5'-phosphate + Diphosphate ⇌ Orotate + 5-Phospho-alpha-D-ribose 1-diphosphate  (cytosol)
   Genes: pyrE

14. Glutamine phosphoribosyldiphosphate amidotransferase, EC 2.4.2.14
   L-Glutamine + H2O + 5-Phospho-alpha-D-ribose 1-diphosphate → L-Glutamate + Diphosphate + 5-Phospho-beta-D-ribosylamine  (cytosol)
   Genes: hisH or purF

15. Phosphoribosylglycinamide synthase, EC 6.3.4.13
   ATP + Glycine + 5-Phospho-beta-D-ribosylamine ⇌ ADP + N1-(5-Phospho-D-ribosyl)glycinamide + H+ + Phosphate  (cytosol)
   Genes: purD

16. Dihydroorotic acid (menaquinone-8)
   (S)-Dihydroorotate + Menaquinone 8 → Menaquinol 8 + Orotate  (cytosol)
   Genes: SLINC_RS08820

17. IMP dehydrogenase, EC 1.1.1.205
   H2O + IMP + Nicotinamide adenine dinucleotide → H+ + Nicotinamide adenine dinucleotide - reduced + Xanthosine 5'-phosphate  (cytosol)
   Genes: SLINC_RS27375 or SLINC_RS40950 or SLINC_RS42040 or (guaB and SLINC_RS27375 and WP_079164460.1)

18. GMP synthase, EC 6.3.5.2
   ATP + Ammonium + Xanthosine 5'-phosphate → AMP + GMP + 2 H+ + Diphosphate  (cytosol)
   Genes: SLINC_RS43390

19. GMP synthase, EC 6.3.5.2
   ATP + L-Glutamine + H2O + Xanthosine 5'-phosphate → AMP + L-Glutamate + GMP + 2 H+ + Diphosphate  (cytosol)
   Genes: guaA or SLINC_RS43390

20. Orotidine-5'-phosphate decarboxylase, EC 4.1.1.23
   H+ + Orotidine 5'-phosphate → CO2 + UMP  (cytosol)
   Genes: pyrF

21. Phosphoribosylaminoimidazolesuccinocarboxamide synthase, EC 6.3.2.6
   5-amino-1-(5-phospho-D-ribosyl)imidazole-4-carboxylate + L-Aspartate + ATP → (S)-2-[5-Amino-1-(5-phospho-D-ribosyl)imidazole-4-carboxamido]succinate + ADP + H+ + Phosphate  (cytosol)
   Genes: SLINC_RS21605

Genes: purB, SLINC_RS24630, purH, SLINC_RS08845, SLINC_RS10765, SLINC_RS34765, SLINC_RS08820, SLINC_RS08840, SLINC_RS28590, SLINC_RS40695, purN, hisH, purF, SLINC_RS43390, guaA, SLINC_RS27375, SLINC_RS40950, SLINC_RS42040, guaB, WP_079164460.1, pyrF, pyrE, purD, purM, SLINC_RS21605, purL, purQ

Subsystem: Purine and Pyrimidine Biosynthesis